One subsystem of AGORA2 Raoultella planticola ATCC 33531, a genome-scale metabolic model of Raoultella planticola ATCC 33531, version 2.01: 437 reactions (part 1 of 2).

- (S)-propane-1,2-diol [extracellular space] ⇌ (S)-propane-1,2-diol [periplasm]. (S)-propane-1,2-diol diffusion extracellular to periplasm, no gene assigned.
- (S)-propane-1,2-diol [periplasm] ⇌ (S)-propane-1,2-diol [cytosol]. S-Propane-1,2-diol facilitated transport, periplasmatic, no gene assigned.
- 1,5-Diaminopentane [extracellular space] ⇌ 1,5-Diaminopentane [periplasm]. 1,5-Diaminopentane diffusion extracellular to periplasm, no gene assigned.
- 1,5-Diaminopentane [cytosol] + H+ [periplasm] + L-lysine [periplasm] ⇌ 1,5-Diaminopentane [periplasm] + H+ [cytosol] + L-lysine [cytosol]. Lysine/Cadaverine antiporter, periplasmatic, no gene assigned.
- H+ [periplasm] + L-lysine [periplasm] ⇌ H+ [cytosol] + L-lysine [cytosol]. L-lysine reversible transport via proton symport, periplasmatic, no gene assigned.
- H+ [periplasm] + L-lysine [cytosol] → H+ [cytosol] + L-lysine [periplasm]. L-lysine transport out via proton antiport (cytoplasm to extracellular), periplasmatic, no gene assigned.
- L-lysine [extracellular space] ⇌ L-lysine [periplasm]. L-lysine diffusion extracellular to periplasm, no gene assigned.
- ATP [cytosol] + H2O [cytosol] + L-lysine [periplasm] → ADP [cytosol] + H+ [cytosol] + L-lysine [cytosol] + phosphate [cytosol]. L-lysine transport via ABC system, periplasmatic (EC 3.6.3.21), no gene assigned.
- meso-2,6-Diaminoheptanedioate [extracellular space] ⇌ meso-2,6-Diaminoheptanedioate [periplasm]. meso-2,6-Diaminoheptanedioate diffusion extracellular to periplasm, no gene assigned.
- meso-2,6-Diaminoheptanedioate [periplasm] + H+ [periplasm] ⇌ meso-2,6-Diaminoheptanedioate [cytosol] + H+ [cytosol]. meso-2,6-Diaminoheptanedioate transport via proton symport, reversible, periplasmatic, no gene assigned.
- 2-Dehydro-3-deoxy-D-gluconate [extracellular space] ⇌ 2-Dehydro-3-deoxy-D-gluconate [periplasm]. 2-Dehydro-3-deoxy-D-gluconate diffusion extracellular to periplasm, no gene assigned.
- 2-Dehydro-3-deoxy-D-gluconate [periplasm] + H+ [periplasm] ⇌ 2-Dehydro-3-deoxy-D-gluconate [cytosol] + H+ [cytosol]. 2-dehydro-3-deoxy-D-gluconate transport via proton symport, reversible, periplasmatic, no gene assigned.
- 2-Hydroxyphenylacetate [extracellular space] ⇌ 2-Hydroxyphenylacetate [periplasm]. 2-Hydroxyphenylacetate diffusion extracellular to periplasm, no gene assigned.
- 2-Hydroxyphenylacetate [periplasm] + H+ [periplasm] ⇌ 2-Hydroxyphenylacetate [cytosol] + H+ [cytosol]. 2-Hydroxyphenylacetate transport in via proton symport reversible, periplasmatic, no gene assigned.
- (3,4-dihydroxyphenyl)acetate [extracellular space] ⇌ (3,4-dihydroxyphenyl)acetate [periplasm]. (3,4-dihydroxyphenyl)acetate diffusion extracellular to periplasm, no gene assigned.
- (3,4-dihydroxyphenyl)acetate [periplasm] + H+ [periplasm] ⇌ (3,4-dihydroxyphenyl)acetate [cytosol] + H+ [cytosol]. (3,4-dihydroxyphenyl)acetate transport in via proton symport reversible, periplasmatic, no gene assigned.
- L-dopa [extracellular space] ⇌ L-dopa [periplasm]. L-dopa diffusion extracellular to periplasm, no gene assigned.
- L-dopa [periplasm] + H+ [periplasm] → L-dopa [cytosol] + H+ [cytosol]. L-Dopa transport in via proton symport, periplasmatic, no gene assigned.
- 3-Hydroxyphenylacetate [extracellular space] ⇌ 3-Hydroxyphenylacetate [periplasm]. 3-Hydroxyphenylacetate diffusion extracellular to periplasm, no gene assigned.
- 3-Hydroxyphenylacetate [periplasm] + H+ [periplasm] ⇌ 3-Hydroxyphenylacetate [cytosol] + H+ [cytosol]. 3-Hydroxyphenylacetate transport in via proton symport reversible, periplasmatic, no gene assigned.
- 3-methyl-2-oxopentanoate [extracellular space] ⇌ 3-methyl-2-oxopentanoate [periplasm]. 3-methyl-2-oxopentanoate diffusion extracellular to periplasm, no gene assigned.
- 3-methyl-2-oxopentanoate [periplasm] + H+ [periplasm] ⇌ 3-methyl-2-oxopentanoate [cytosol] + H+ [cytosol]. 3-Methyl-2-oxopentanoate transport via proton symport reversible, periplasmatic, no gene assigned.
- 4-Aminobenzoate [extracellular space] ⇌ 4-Aminobenzoate [periplasm]. 4-Aminobenzoate diffusion extracellular to periplasm, no gene assigned.
- 4-Aminobenzoate [periplasm] + H+ [periplasm] → 4-Aminobenzoate [cytosol] + H+ [cytosol]. 4-aminobenzoic acid transport via proton symport, periplasmatic, no gene assigned.
- (4-hydroxyphenyl)acetaldehyde [extracellular space] ⇌ (4-hydroxyphenyl)acetaldehyde [periplasm]. (4-hydroxyphenyl)acetaldehyde diffusion extracellular to periplasm, no gene assigned.
- (4-hydroxyphenyl)acetaldehyde [periplasm] + H+ [periplasm] ⇌ (4-hydroxyphenyl)acetaldehyde [cytosol] + H+ [cytosol]. (4-hydroxyphenyl)acetaldehyde transport in via proton symport reversible, periplasmatic, no gene assigned.
- 5-hydroxy-L-tryptophan [extracellular space] ⇌ 5-hydroxy-L-tryptophan [periplasm]. 5-hydroxy-L-tryptophan diffusion extracellular to periplasm, no gene assigned.
- 5-hydroxy-L-tryptophan [periplasm] + H+ [periplasm] → 5-hydroxy-L-tryptophan [cytosol] + H+ [cytosol]. L-Dopa transport in via proton symport, periplasmatic, no gene assigned.
- Acetaldehyde [extracellular space] ⇌ Acetaldehyde [periplasm]. acetaldehyde diffusion extracellular to periplasm, no gene assigned.
- Acetaldehyde [periplasm] ⇌ Acetaldehyde [cytosol]. Acetaldehyde Reversible Transport, periplasmatic, no gene assigned.
- N-acetyl-D-glucosamine [extracellular space] ⇌ N-acetyl-D-glucosamine [periplasm]. N-acetyl-D-glucosamine diffusion extracellular to periplasm, no gene assigned.
- N-acetyl-D-glucosamine [periplasm] + H+ [periplasm] → N-acetyl-D-glucosamine [cytosol] + H+ [cytosol]. N-acetylglucosamine transport via proton symport irreversible, periplasmatic, no gene assigned.
- N-acetyl-D-glucosamine [periplasm] + Phosphoenolpyruvate [cytosol] → N-acetyl-D-glucosamine 6-phosphate(2-) [cytosol] + Pyruvate [cytosol]. N-Acetyl-D-glucosamine transport via PEP:Pyr PTS, periplasmatic, no gene assigned.
- (R)-Acetoin [extracellular space] ⇌ (R)-Acetoin [periplasm]. (R)-Acetoin diffusion extracellular to periplasm, no gene assigned.
- (R)-Acetoin [periplasm] ⇌ (R)-Acetoin [cytosol]. R acetoin diffusion, periplasmatic, no gene assigned.
- Acetate [extracellular space] ⇌ Acetate [periplasm]. acetate diffusion extracellular to periplasm, no gene assigned.
- Acetate [periplasm] ⇌ Acetate [cytosol]. acetate transporter, periplasmatic, no gene assigned.
- Adenosine [extracellular space] ⇌ Adenosine [periplasm]. Adenosine diffusion extracellular to periplasm, no gene assigned.
- Adenosine [periplasm] + H+ [periplasm] ⇌ Adenosine [cytosol] + H+ [cytosol]. Adenosine Transport Cnt3, periplasmatic, no gene assigned.
- Adenosylcobalamin [extracellular space] ⇌ Adenosylcobalamin [periplasm]. Adenosylcobalamin diffusion extracellular to periplasm, no gene assigned.
- Adenosylcobalamin [periplasm] + ATP [cytosol] + H2O [cytosol] → Adenosylcobalamin [cytosol] + ADP [cytosol] + H+ [cytosol] + phosphate [cytosol]. Adenosylcobalamin transport via ABC system, periplasmatic, no gene assigned.
- 2-Oxoglutarate [extracellular space] ⇌ 2-Oxoglutarate [periplasm]. 2-Oxoglutarate diffusion extracellular to periplasm, no gene assigned.
- 2-Oxoglutarate [periplasm] + H+ [periplasm] ⇌ 2-Oxoglutarate [cytosol] + H+ [cytosol]. 2-oxoglutarate reversible transport via symport, periplasmatic, no gene assigned.
- L-alanyl-L-aspartate [extracellular space] ⇌ L-alanyl-L-aspartate [periplasm]. L-alanyl-L-aspartate diffusion extracellular to periplasm, no gene assigned.
- L-alanyl-L-aspartate [periplasm] + ATP [cytosol] + H2O [cytosol] → ADP [cytosol] + L-alanyl-L-aspartate [cytosol] + H+ [cytosol] + phosphate [cytosol]. L-alanyl-L-aspartate transport via ABC system, periplasmatic, no gene assigned.
- L-alanyl-L-glutamine [extracellular space] ⇌ L-alanyl-L-glutamine [periplasm]. L-alanyl-L-glutamine diffusion extracellular to periplasm, no gene assigned.
- L-alanyl-L-glutamine [periplasm] + ATP [cytosol] + H2O [cytosol] → ADP [cytosol] + L-alanyl-L-glutamine [cytosol] + H+ [cytosol] + phosphate [cytosol]. L-alanyl-L-glutamine transport via ABC system, periplasmatic, no gene assigned.
- L-alanyl-L-glutamate [extracellular space] ⇌ L-alanyl-L-glutamate [periplasm]. L-alanyl-L-glutamate diffusion extracellular to periplasm, no gene assigned.
- L-alanyl-L-glutamate [periplasm] + ATP [cytosol] + H2O [cytosol] → ADP [cytosol] + L-alanyl-L-glutamate [cytosol] + H+ [cytosol] + phosphate [cytosol]. L-alanyl-L-glutamate transport via ABC system, periplasmatic, no gene assigned.
- L-alanylglycine [extracellular space] ⇌ L-alanylglycine [periplasm]. L-alanylglycine diffusion extracellular to periplasm, no gene assigned.
- L-alanylglycine [periplasm] + ATP [cytosol] + H2O [cytosol] → ADP [cytosol] + L-alanylglycine [cytosol] + H+ [cytosol] + phosphate [cytosol]. L-alanylglycine transport via ABC system, periplasmatic, no gene assigned.
- L-alanyl-L-histidine [extracellular space] ⇌ L-alanyl-L-histidine [periplasm]. L-alanyl-L-histidine diffusion extracellular to periplasm, no gene assigned.
- L-alanyl-L-histidine [periplasm] + ATP [cytosol] + H2O [cytosol] → ADP [cytosol] + L-alanyl-L-histidine [cytosol] + H+ [cytosol] + phosphate [cytosol]. L-alanyl-L-histidine transport via ABC system, periplasmatic, no gene assigned.
- L-alanyl-L-leucine [extracellular space] ⇌ L-alanyl-L-leucine [periplasm]. L-alanyl-L-leucine diffusion extracellular to periplasm, no gene assigned.
- L-alanyl-L-leucine [periplasm] + ATP [cytosol] + H2O [cytosol] → ADP [cytosol] + L-alanyl-L-leucine [cytosol] + H+ [cytosol] + phosphate [cytosol]. L-alanyl-L-leucine transport via ABC system, periplasmatic, no gene assigned.
- L-alanyl-L-threonine [extracellular space] ⇌ L-alanyl-L-threonine [periplasm]. L-alanyl-L-threonine diffusion extracellular to periplasm, no gene assigned.
- L-alanyl-L-threonine [periplasm] + ATP [cytosol] + H2O [cytosol] → ADP [cytosol] + L-alanyl-L-threonine [cytosol] + H+ [cytosol] + phosphate [cytosol]. L-alanyl-L-threonine transport via ABC system, periplasmatic, no gene assigned.
- D-alanine [extracellular space] ⇌ D-alanine [periplasm]. D-alanine diffusion extracellular to periplasm, no gene assigned.
- D-alanine [periplasm] + H+ [periplasm] ⇌ D-alanine [cytosol] + H+ [cytosol]. D-Alanine Transport via Proton Symport, periplasmatic, no gene assigned.
- L-alanine [extracellular space] ⇌ L-alanine [periplasm]. L-alanine diffusion extracellular to periplasm, no gene assigned.
- L-alanine [periplasm] + H+ [periplasm] ⇌ L-alanine [cytosol] + H+ [cytosol]. L-Alanine Reversible Transport via Proton Symport, periplasmatic, no gene assigned.
- Allantoin [extracellular space] ⇌ Allantoin [periplasm]. Allantoin diffusion extracellular to periplasm, no gene assigned.
- Allantoin [periplasm] + H+ [periplasm] ⇌ Allantoin [cytosol] + H+ [cytosol]. Allatoin transport in via proton symport, periplasmatic, no gene assigned.
- L-arabinose [extracellular space] ⇌ L-arabinose [periplasm]. L-arabinose diffusion extracellular to periplasm, no gene assigned.
- L-arabinose [periplasm] + ATP [cytosol] + H2O [cytosol] → ADP [cytosol] + L-arabinose [cytosol] + H+ [cytosol] + phosphate [cytosol]. L-arabinose transport via ABC system, periplasmatic (EC 3.6.3.17), no gene assigned.
- L-arabinose [periplasm] + H+ [periplasm] ⇌ L-arabinose [cytosol] + H+ [cytosol]. L-arabinose transport via proton symport, periplasmatic, no gene assigned.
- Arbutin [extracellular space] ⇌ Arbutin [periplasm]. Arbutin diffusion extracellular to periplasm, no gene assigned.
- Arbutin [periplasm] + Phosphoenolpyruvate [cytosol] → Arbutin 6-phosphate [cytosol] + Pyruvate [cytosol]. arbutin transport via PEP:Pyr PTS, periplasmatic, no gene assigned.
- L-arginine [extracellular space] ⇌ L-arginine [periplasm]. L-arginine diffusion extracellular to periplasm, no gene assigned.
- L-arginine [periplasm] + ATP [cytosol] + H2O [cytosol] → ADP [cytosol] + L-arginine [cytosol] + H+ [cytosol] + phosphate [cytosol]. L-arginine transport via ABC system, periplasmatic (EC 3.6.3.21), no gene assigned.
- L-arginine [periplasm] + Ornithine [cytosol] ⇌ L-arginine [cytosol] + Ornithine [periplasm]. Y+Lat2 Utilized Transport, periplasmatic, no gene assigned.
- ATP [cytosol] + H2O [cytosol] + Ornithine [periplasm] → ADP [cytosol] + H+ [cytosol] + Ornithine [cytosol] + phosphate [cytosol]. ornithine transport via ABC system, periplasmatic (EC 3.6.3.21), no gene assigned.
- Ornithine [extracellular space] ⇌ Ornithine [periplasm]. Ornithine diffusion extracellular to periplasm, no gene assigned.
- arsenite [extracellular space] ⇌ arsenite [periplasm]. arsenite diffusion extracellular to periplasm, no gene assigned.
- arsenite [periplasm] ⇌ arsenite [cytosol]. arsenite transport via diffusion, periplasmatic, no gene assigned.
- arsenate [extracellular space] ⇌ arsenate [periplasm]. arsenate diffusion extracellular to periplasm, no gene assigned.
- arsenate [periplasm] ⇌ arsenate [cytosol]. Arsenate transport via permease, periplasmatic, no gene assigned.
- L-aspartate [extracellular space] ⇌ L-aspartate [periplasm]. L-aspartate diffusion extracellular to periplasm, no gene assigned.
- L-aspartate [periplasm] + ATP [cytosol] + H2O [cytosol] → ADP [cytosol] + L-aspartate [cytosol] + H+ [cytosol] + phosphate [cytosol]. L-aspartate transport via ABC system, periplasmatic (EC 3.6.3.21), no gene assigned.
- L-aspartate [periplasm] + 3 H+ [periplasm] → L-aspartate [cytosol] + 3 H+ [cytosol]. L-asparate transport via proton symport (3 H), periplasmatic, no gene assigned.
- L-aspartate [periplasm] + H+ [periplasm] → L-aspartate [cytosol] + H+ [cytosol]. L-aspartate transport in via proton symport, periplasmatic, no gene assigned.
- (R)-3-hydroxybutyrate [extracellular space] ⇌ (R)-3-hydroxybutyrate [periplasm]. (R)-3-hydroxybutyrate diffusion extracellular to periplasm, no gene assigned.
- (R)-3-hydroxybutyrate [periplasm] ⇌ (R)-3-hydroxybutyrate [cytosol]. Transport of (R)-3-hydroxybutanoate [extraorganism-cytosol](passive), periplasmatic, no gene assigned.
- R R 2 3 Butanediol [extracellular space] ⇌ R R 2 3 Butanediol [periplasm]. R 2 3 Butanediol diffusion extracellular to periplasm, no gene assigned.
- R R 2 3 Butanediol [cytosol] ⇌ R R 2 3 Butanediol [periplasm]. R R butanediol transport inout via diffusion reversible, periplasmatic, no gene assigned.
- butanesulfonate [extracellular space] ⇌ butanesulfonate [periplasm]. butanesulfonate diffusion extracellular to periplasm, no gene assigned.
- ATP [cytosol] + butanesulfonate [periplasm] + H2O [cytosol] → ADP [cytosol] + butanesulfonate [cytosol] + H+ [cytosol] + phosphate [cytosol]. butanesulfonate transport via ABC system, periplasmatic, no gene assigned.
- Butyrate [extracellular space] ⇌ Butyrate [periplasm]. butyrate diffusion extracellular to periplasm, no gene assigned.
- Butyrate [periplasm] + H+ [periplasm] → Butyrate [cytosol] + H+ [cytosol]. Butyrate transport via proton symport, periplasmatic, no gene assigned.
- Benzamide [periplasm] + H+ [periplasm] ⇌ Benzamide [cytosol] + H+ [cytosol]. Benzamide transport via proton symport, periplasm, no gene assigned.
- benzoate [cytosol] → benzoate [periplasm]. beta-glucuronidase reaction product export Benzoate, periplasmatic, no gene assigned.
- benzoate [extracellular space] ⇌ benzoate [periplasm]. benzoate diffusion extracellular to periplasm, no gene assigned.
- calcium(2+) [extracellular space] ⇌ calcium(2+) [periplasm]. calcium(2+) diffusion extracellular to periplasm (EC 3.6.3.8), no gene assigned.
- calcium(2+) [periplasm] + H+ [cytosol] → calcium(2+) [cytosol] + H+ [periplasm]. Calcium transport via proton antiport, irreversible, periplasmatic, no gene assigned.
- Cob(I)alamin [extracellular space] ⇌ Cob(I)alamin [periplasm]. Cob(I)alamin diffusion extracellular to periplasm, no gene assigned.
- ATP [cytosol] + Cob(I)alamin [periplasm] + H2O [cytosol] → ADP [cytosol] + Cob(I)alamin [cytosol] + H+ [cytosol] + phosphate [cytosol]. Cob(1)alamin transport via ABC system, periplasmatic (EC 3.6.3.33), no gene assigned.
- Cob(II)alamin [extracellular space] ⇌ Cob(II)alamin [periplasm]. Cob(II)alamin diffusion extracellular to periplasm, no gene assigned.
- ATP [cytosol] + Cob(II)alamin [periplasm] + H2O [cytosol] → ADP [cytosol] + Cob(II)alamin [cytosol] + H+ [cytosol] + phosphate [cytosol]. Cob(II)alamin transport via ABC system, periplasmatic, no gene assigned.
- ATP [cytosol] + Cadmium [cytosol] + H2O [cytosol] → ADP [cytosol] + Cadmium [periplasm] + H+ [cytosol] + phosphate [cytosol]. cadmium transport out via ABC system, periplasmatic, no gene assigned.
- Cadmium [extracellular space] ⇌ Cadmium [periplasm]. Cadmium diffusion extracellular to periplasm, no gene assigned.
- cellobiose [extracellular space] ⇌ cellobiose [periplasm]. cellobiose diffusion extracellular to periplasm, no gene assigned.
- cellobiose [periplasm] + Phosphoenolpyruvate [cytosol] → 6-Phospho-beta-D-glucosyl-(1,4)-D-glucose [cytosol] + Pyruvate [cytosol]. cellobiose transport via PEPPyr PTS, periplasmatic, no gene assigned.
- L-cysteinylglycine [extracellular space] ⇌ L-cysteinylglycine [periplasm]. L-cysteinylglycine diffusion extracellular to periplasm, no gene assigned.
- ATP [cytosol] + L-cysteinylglycine [periplasm] + H2O [cytosol] → ADP [cytosol] + L-cysteinylglycine [cytosol] + H+ [cytosol] + phosphate [cytosol]. L-cysteinylglycine transport via ABC system, periplasmatic, no gene assigned.
- Choline [extracellular space] ⇌ Choline [periplasm]. Choline diffusion extracellular to periplasm, no gene assigned.
- Choline [periplasm] + H+ [periplasm] ⇌ Choline [cytosol] + H+ [cytosol]. choline transport via proton symport, reversible, periplasmatic, no gene assigned.
- Citrate [extracellular space] ⇌ Citrate [periplasm]. Citrate diffusion extracellular to periplasm, no gene assigned.
- Citrate [periplasm] + H+ [periplasm] → Citrate [cytosol] + H+ [cytosol]. citrate transport in via proton symport, periplasmatic, no gene assigned.
- Chloride [extracellular space] ⇌ Chloride [periplasm]. Chloride diffusion extracellular to periplasm, no gene assigned.
- Chloride [periplasm] ⇌ Chloride [cytosol]. Major Facilitator(MFS) TCDB:2.A.1.14.6, periplasmatic, no gene assigned.
- CO2 [extracellular space] ⇌ CO2 [periplasm]. carbon dioxide diffusion extracellular to periplasm, no gene assigned.
- CO2 [periplasm] ⇌ CO2 [cytosol]. CO2 Transporter via Diffusion, periplasmatic, no gene assigned.
- Co2+ [extracellular space] ⇌ Co2+ [periplasm]. Co2+ diffusion extracellular to periplasm, no gene assigned.
- Co2+ [cytosol] ⇌ Co2+ [periplasm]. cobalt transport in/out via permease (no H+), periplasmatic, no gene assigned.
- cytosine [extracellular space] ⇌ cytosine [periplasm]. cytosine diffusion extracellular to periplasm, no gene assigned.
- cytosine [periplasm] + H+ [periplasm] → cytosine [cytosol] + H+ [cytosol]. cytosine transport in via proton symport, periplasmatic, no gene assigned.
- Cu2+ [extracellular space] ⇌ Cu2+ [periplasm]. Cu2+ diffusion extracellular to periplasm, no gene assigned.
- ATP [cytosol] + Cu2+ [periplasm] + H2O [cytosol] → ADP [cytosol] + Cu2+ [cytosol] + H+ [cytosol] + phosphate [cytosol]. Copper transport via ABC system, periplasmatic, no gene assigned.
- ATP [cytosol] + Cu2+ [cytosol] + H2O [cytosol] → ADP [cytosol] + Cu2+ [periplasm] + H+ [cytosol] + phosphate [cytosol]. Copper export via ATPase, periplasmatic, no gene assigned.
- Cyanate [extracellular space] ⇌ Cyanate [periplasm]. Cyanate diffusion extracellular to periplasm, no gene assigned.
- Cyanate [periplasm] + H+ [periplasm] → Cyanate [cytosol] + H+ [cytosol]. Cyanate transport via proton symport, periplasmatic, no gene assigned.
- Cytidine [extracellular space] ⇌ Cytidine [periplasm]. Cytidine diffusion extracellular to periplasm, no gene assigned.
- Cytidine [periplasm] + H+ [periplasm] ⇌ Cytidine [cytosol] + H+ [cytosol]. Cytidine Transport in via Proton Symport, Reversible, periplasmatic, no gene assigned.
- Diacetyl [cytosol] + H+ [periplasm] → Diacetyl [periplasm] + H+ [cytosol]. diacetyl transport out via proton antiport, periplasmatic, no gene assigned.
- Diacetyl [extracellular space] ⇌ Diacetyl [periplasm]. Diacetyl diffusion extracellular to periplasm, no gene assigned.
- 2-deoxyadenosine [extracellular space] ⇌ 2-deoxyadenosine [periplasm]. 2-deoxyadenosine diffusion extracellular to periplasm, no gene assigned.
- 2-deoxyadenosine [periplasm] + H+ [periplasm] ⇌ 2-deoxyadenosine [cytosol] + H+ [cytosol]. deoxyadenosine transport in via proton symport reversible, periplasmatic, no gene assigned.
- Deoxycytidine [extracellular space] ⇌ Deoxycytidine [periplasm]. Deoxycytidine diffusion extracellular to periplasm, no gene assigned.
- Deoxycytidine [periplasm] + H+ [periplasm] ⇌ Deoxycytidine [cytosol] + H+ [cytosol]. deoxycytidine transport in via proton symport reversible, periplasmatic, no gene assigned.
- Deoxyguanosine [extracellular space] ⇌ Deoxyguanosine [periplasm]. Deoxyguanosine diffusion extracellular to periplasm, no gene assigned.
- Deoxyguanosine [periplasm] + H+ [periplasm] → Deoxyguanosine [cytosol] + H+ [cytosol]. deoxyguanosine transport in via proton symport, periplasmatic, no gene assigned.
- 2,3-dihydroxicinnamic acid [extracellular space] ⇌ 2,3-dihydroxicinnamic acid [periplasm]. 2,3-dihydroxicinnamic acid diffusion extracellular to periplasm, no gene assigned.
- 2,3-dihydroxicinnamic acid [periplasm] + H+ [periplasm] ⇌ 2,3-dihydroxicinnamic acid [cytosol] + H+ [cytosol]. 2,3-dihydroxicinnamic acid transport in via proton symport reversible, periplasmatic, no gene assigned.
- 3-(2,3-Dihydroxyphenyl)propanoate [extracellular space] ⇌ 3-(2,3-Dihydroxyphenyl)propanoate [periplasm]. 3-(2,3-Dihydroxyphenyl)propanoate diffusion extracellular to periplasm, no gene assigned.
- 3-(2,3-Dihydroxyphenyl)propanoate [periplasm] + H+ [periplasm] ⇌ 3-(2,3-Dihydroxyphenyl)propanoate [cytosol] + H+ [cytosol]. 3-(2,3-Dihydroxyphenyl)propanoate transport in via proton symport reversible, periplasmatic, no gene assigned.
- Deoxyinosine [extracellular space] ⇌ Deoxyinosine [periplasm]. Deoxyinosine diffusion extracellular to periplasm, no gene assigned.
- Deoxyinosine [periplasm] + H+ [periplasm] → Deoxyinosine [cytosol] + H+ [cytosol]. deoxyinosine transport in via proton symport, periplasmatic, no gene assigned.
- Dopamine [cytosol] + H+ [cytosol] → Dopamine [periplasm] + H+ [periplasm]. Dopamine transport out via proton symport, periplasmatic, no gene assigned.
- Dopamine [extracellular space] ⇌ Dopamine [periplasm]. Dopamine diffusion extracellular to periplasm, no gene assigned.
- 2-deoxy-D-ribose [extracellular space] ⇌ 2-deoxy-D-ribose [periplasm]. 2-deoxy-D-ribose diffusion extracellular to periplasm, no gene assigned.
- ATP [cytosol] + 2-deoxy-D-ribose [periplasm] + H2O [cytosol] → ADP [cytosol] + 2-deoxy-D-ribose [cytosol] + H+ [cytosol] + phosphate [cytosol]. Deoxyribose transport via ABC system, periplasmatic, no gene assigned.
- Deoxyuridine [extracellular space] ⇌ Deoxyuridine [periplasm]. Deoxyuridine diffusion extracellular to periplasm, no gene assigned.
- Deoxyuridine [periplasm] + H+ [periplasm] → Deoxyuridine [cytosol] + H+ [cytosol]. deoxyuridine transport in via proton symport, periplasmatic, no gene assigned.
- Ethanolamine [extracellular space] ⇌ Ethanolamine [periplasm]. etha[c] diffusion extracellular to periplasm, no gene assigned.
- Ethanolamine [periplasm] + H+ [periplasm] → Ethanolamine [cytosol] + H+ [cytosol]. Ethanolamine transport in via proton symport, periplasmatic, no gene assigned.
- ethanesulfonate [extracellular space] ⇌ ethanesulfonate [periplasm]. ethanesulfonate diffusion extracellular to periplasm, no gene assigned.
- ATP [cytosol] + ethanesulfonate [periplasm] + H2O [cytosol] → ADP [cytosol] + ethanesulfonate [cytosol] + H+ [cytosol] + phosphate [cytosol]. ethanesulfonate transport via ABC system, periplasmatic, no gene assigned.
- Ethanol [extracellular space] ⇌ Ethanol [periplasm]. ethanol diffusion extracellular to periplasm, no gene assigned.
- Ethanol [periplasm] + H+ [periplasm] ⇌ Ethanol [cytosol] + H+ [cytosol]. ethanol reversible transport via proton symport, periplasmatic, no gene assigned.
- Fe2+ [extracellular space] ⇌ Fe2+ [periplasm]. Fe2+ diffusion extracellular to periplasm, no gene assigned.
- ATP [cytosol] + Fe2+ [periplasm] + H2O [cytosol] → ADP [cytosol] + Fe2+ [cytosol] + H+ [cytosol] + phosphate [cytosol]. iron (II) transport via ABC system, periplasmatic, no gene assigned.
- Fe3+ [extracellular space] ⇌ Fe3+ [periplasm]. Fe3+ diffusion extracellular to periplasm, no gene assigned.
- ATP [cytosol] + Fe3+ [periplasm] + H2O [cytosol] → ADP [cytosol] + Fe3+ [cytosol] + H+ [cytosol] + phosphate [cytosol]. iron (III) transport via ABC system, periplasmatic (EC 3.6.3.30), no gene assigned.
- Fe3+ [periplasm] → Fe3+ [cytosol]. iron III transport, periplasmatic, no gene assigned.
- Ferrichrome [extracellular space] ⇌ Ferrichrome [periplasm]. Ferrichrome diffusion extracellular to periplasm, no gene assigned.
- ATP [cytosol] + Ferrichrome [periplasm] + H2O [cytosol] → ADP [cytosol] + Ferrichrome [cytosol] + H+ [cytosol] + phosphate [cytosol]. Ferrichrome transport via ABC module, periplasmatic (EC 3.6.3.34), no gene assigned.
- Formate [extracellular space] ⇌ Formate [periplasm]. Formate diffusion extracellular to periplasm, no gene assigned.
- Formate [periplasm] ⇌ Formate [cytosol]. formate transport via diffusion, periplasmatic, no gene assigned.
- D-Fructose [extracellular space] ⇌ D-Fructose [periplasm]. D-Fructose diffusion extracellular to periplasm, no gene assigned.
- D-Fructose [periplasm] + Phosphoenolpyruvate [cytosol] → D-Fructose 1-phosphate [cytosol] + Pyruvate [cytosol]. D-fructose transport via PEP:Pyr PTS, periplasmatic, no gene assigned.
- L-Fucose 1-phosphate [extracellular space] ⇌ L-Fucose 1-phosphate [periplasm]. L-Fucose 1-phosphate diffusion extracellular to periplasm, no gene assigned.
- L-Fucose 1-phosphate [periplasm] + 2 phosphate [cytosol] ⇌ L-Fucose 1-phosphate [cytosol] + 2 phosphate [periplasm]. Fucose 1-phosphate transport via phosphate antiport, periplasmatic, no gene assigned.
- L-fucose [extracellular space] ⇌ L-fucose [periplasm]. L-fucose diffusion extracellular to periplasm, no gene assigned.
- 2 L-fucose [periplasm] + H+ [periplasm] ⇌ 2 L-fucose [cytosol] + H+ [cytosol]. L-fucose transport via proton symport (2 per proton), periplasmatic, no gene assigned.
- Fumarate [extracellular space] ⇌ Fumarate [periplasm]. Fumarate diffusion extracellular to periplasm, no gene assigned.
- Fumarate [periplasm] + H+ [periplasm] ⇌ Fumarate [cytosol] + H+ [cytosol]. fumarate reversible transport via symport, periplasmatic, no gene assigned.
- D-Glucose 6-phosphate [extracellular space] ⇌ D-Glucose 6-phosphate [periplasm]. D-Glucose 6-phosphate diffusion extracellular to periplasm, no gene assigned.
- D-Glucose 6-phosphate [periplasm] + 2 phosphate [cytosol] → D-Glucose 6-phosphate [cytosol] + 2 phosphate [periplasm]. Glucose-6-phosphate transport via phosphate antiport, periplasmatic, no gene assigned.
- D-Galactonate [extracellular space] ⇌ D-Galactonate [periplasm]. D-Galactonate diffusion extracellular to periplasm, no gene assigned.
- D-Galactonate [periplasm] + H+ [periplasm] ⇌ D-Galactonate [cytosol] + H+ [cytosol]. D-galactonate transport via proton symport, reversible, periplasmatic, no gene assigned.
- D-Galactarate [extracellular space] ⇌ D-Galactarate [periplasm]. D-Galactarate diffusion extracellular to periplasm, no gene assigned.
- D-Galactarate [periplasm] + H+ [periplasm] ⇌ D-Galactarate [cytosol] + H+ [cytosol]. galactarate transport in via proton symport, periplasmatic, no gene assigned.
- galactitol [extracellular space] ⇌ galactitol [periplasm]. galactitol diffusion extracellular to periplasm, no gene assigned.
- galactitol [periplasm] + Phosphoenolpyruvate [cytosol] → Galactitol 1-phosphate [cytosol] + Pyruvate [cytosol]. Galactitol transport via PEP:Pyr PTS, periplasmatic, no gene assigned.
- D-Galacturonate [cytosol] + H+ [cytosol] ⇌ D-Galacturonate [periplasm] + H+ [periplasm]. galacturonate transport in via proton symport, periplasmatic, no gene assigned.
- D-Galacturonate [extracellular space] ⇌ D-Galacturonate [periplasm]. D-Galacturonate diffusion extracellular to periplasm, no gene assigned.
- D-Galactose [extracellular space] ⇌ D-Galactose [periplasm]. D-Galactose diffusion extracellular to periplasm, no gene assigned.
- ATP [cytosol] + D-Galactose [periplasm] + H2O [cytosol] → ADP [cytosol] + D-Galactose [cytosol] + H+ [cytosol] + phosphate [cytosol]. D-galactose transport via ABC system, periplasmatic (EC 3.6.3.17), no gene assigned.
- D-Galactose [periplasm] + 2 H+ [periplasm] ⇌ D-Galactose [cytosol] + 2 H+ [cytosol]. D-Galactose Transport via Proton Symport, periplasmatic, no gene assigned.
- D-Glucosamine [extracellular space] ⇌ D-Glucosamine [periplasm]. D-Glucosamine diffusion extracellular to periplasm, no gene assigned.
- D-Glucosamine [periplasm] + Phosphoenolpyruvate [cytosol] → D-Glucosamine 6-phosphate [cytosol] + Pyruvate [cytosol]. D-glucosamine transport via PEP:Pyr PTS, periplasmatic, no gene assigned.
- D-Glucosamine [periplasm] + H+ [periplasm] ⇌ D-Glucosamine [cytosol] + H+ [cytosol]. glucosamine transport (proton symport), periplasmatic, no gene assigned.
- D-gluconate [extracellular space] ⇌ D-gluconate [periplasm]. D-gluconate diffusion extracellular to periplasm, no gene assigned.
- D-gluconate [periplasm] + H+ [periplasm] ⇌ D-gluconate [cytosol] + H+ [cytosol]. D-gluconate transport via proton symport, reversible, periplasmatic, no gene assigned.
- D-glucarate(2-) [extracellular space] ⇌ D-glucarate(2-) [periplasm]. D-glucarate(2-) diffusion extracellular to periplasm, no gene assigned.
- D-glucarate(2-) [periplasm] + H+ [periplasm] ⇌ D-glucarate(2-) [cytosol] + H+ [cytosol]. glucarate transport in via proton symport, periplasmatic, no gene assigned.
- D-glucuronate [extracellular space] ⇌ D-glucuronate [periplasm]. D-glucuronate diffusion extracellular to periplasm, no gene assigned.
- D-glucuronate [periplasm] + H+ [periplasm] ⇌ D-glucuronate [cytosol] + H+ [cytosol]. glucuronate transport in via proton symport, periplasmatic, no gene assigned.
- D-glucose [extracellular space] ⇌ D-glucose [periplasm]. D-glucose diffusion extracellular to periplasm, no gene assigned.
- ATP [cytosol] + D-glucose [periplasm] + H2O [cytosol] → ADP [cytosol] + D-glucose [cytosol] + H+ [cytosol] + phosphate [cytosol]. D-glucose transport via ABC system, periplasmatic (EC 3.6.3.17), no gene assigned.
- D-glucose [periplasm] + Phosphoenolpyruvate [cytosol] → D-Glucose 6-phosphate [cytosol] + Pyruvate [cytosol]. D-glucose transport via PEP:Pyr PTS, periplasmatic, no gene assigned.
- D-glucose [periplasm] + H+ [periplasm] → D-glucose [cytosol] + H+ [cytosol]. D-glucose transport in via proton symport, periplasmatic, no gene assigned.
- L-glutamine [extracellular space] ⇌ L-glutamine [periplasm]. L-glutamine diffusion extracellular to periplasm, no gene assigned.
- ATP [cytosol] + L-glutamine [periplasm] + H2O [cytosol] → ADP [cytosol] + L-glutamine [cytosol] + H+ [cytosol] + phosphate [cytosol]. L-glutamine transport via ABC system, periplasmatic (EC 3.6.3.21), no gene assigned.
- L-glutamate [extracellular space] ⇌ L-glutamate [periplasm]. L-glutamate diffusion extracellular to periplasm, no gene assigned.
- ATP [cytosol] + L-glutamate [periplasm] + H2O [cytosol] → ADP [cytosol] + L-glutamate [cytosol] + H+ [cytosol] + phosphate [cytosol]. L-glutamate transport via ABC system, periplasmatic (EC 3.6.3.21), no gene assigned.
- L-glutamate [periplasm] + H+ [periplasm] ⇌ L-glutamate [cytosol] + H+ [cytosol]. L-glutamate transport via proton symport, reversible, periplasmatic, no gene assigned.
- L-glutamate [periplasm] + Sodium [periplasm] → L-glutamate [cytosol] + Sodium [cytosol]. Major Facilitator (Mfs) Tcdb:2.A.18.6.3, periplasmatic, no gene assigned.
- Glycyl-L-asparagine [extracellular space] ⇌ Glycyl-L-asparagine [periplasm]. Glycyl-L-asparagine diffusion extracellular to periplasm, no gene assigned.
- ATP [cytosol] + Glycyl-L-asparagine [periplasm] + H2O [cytosol] → ADP [cytosol] + Glycyl-L-asparagine [cytosol] + H+ [cytosol] + phosphate [cytosol]. Glycyl-L-asparagine transport via ABC system, periplasmatic, no gene assigned.
- Glycyl-L-aspartate [extracellular space] ⇌ Glycyl-L-aspartate [periplasm]. Glycyl-L-aspartate diffusion extracellular to periplasm, no gene assigned.
- ATP [cytosol] + Glycyl-L-aspartate [periplasm] + H2O [cytosol] → ADP [cytosol] + Glycyl-L-aspartate [cytosol] + H+ [cytosol] + phosphate [cytosol]. Glycyl-L-aspartate transport via ABC system, periplasmatic, no gene assigned.
- glycine betaine [extracellular space] ⇌ glycine betaine [periplasm]. glycine betaine diffusion extracellular to periplasm, no gene assigned.
- ATP [cytosol] + glycine betaine [periplasm] + H2O [cytosol] → ADP [cytosol] + glycine betaine [cytosol] + H+ [cytosol] + phosphate [cytosol]. Glycine betaine transport via ABC system, periplasmatic, no gene assigned.
- Glycerol 3-phosphate [extracellular space] ⇌ Glycerol 3-phosphate [periplasm]. Glycerol 3-phosphate diffusion extracellular to periplasm, no gene assigned.
- ATP [cytosol] + Glycerol 3-phosphate [periplasm] + H2O [cytosol] → ADP [cytosol] + Glycerol 3-phosphate [cytosol] + H+ [cytosol] + phosphate [cytosol]. sn-Glycerol 3-phosphate transport via ABC system, periplasmatic (EC 3.6.3.20), no gene assigned.
- Glycerol 3-phosphate [periplasm] + H+ [periplasm] ⇌ Glycerol 3-phosphate [cytosol] + H+ [cytosol]. glycerol-3-phosphate transport in via proton symport, periplasmatic, no gene assigned.
- Gly-Cys [extracellular space] ⇌ Gly-Cys [periplasm]. Gly-Cys diffusion extracellular to periplasm, no gene assigned.
- ATP [cytosol] + Gly-Cys [periplasm] + H2O [cytosol] → ADP [cytosol] + Gly-Cys [cytosol] + H+ [cytosol] + phosphate [cytosol]. Gly-Cys ABC transporter, periplasmatic, no gene assigned.
- Glycerol [extracellular space] ⇌ Glycerol [periplasm]. Glycerol diffusion extracellular to periplasm, no gene assigned.
- Glycerol [cytosol] ⇌ Glycerol [periplasm]. Glycerol Transport via Channel, periplasmatic, no gene assigned.
- Glycyl-L-glutamine [extracellular space] ⇌ Glycyl-L-glutamine [periplasm]. Glycyl-L-glutamine diffusion extracellular to periplasm, no gene assigned.
- ATP [cytosol] + Glycyl-L-glutamine [periplasm] + H2O [cytosol] → ADP [cytosol] + Glycyl-L-glutamine [cytosol] + H+ [cytosol] + phosphate [cytosol]. Glycyl-L-glutamine transport via ABC system, periplasmatic, no gene assigned.
- Glycyl-L-glutamate [extracellular space] ⇌ Glycyl-L-glutamate [periplasm]. Glycyl-L-glutamate diffusion extracellular to periplasm, no gene assigned.
- ATP [cytosol] + Glycyl-L-glutamate [periplasm] + H2O [cytosol] → ADP [cytosol] + Glycyl-L-glutamate [cytosol] + H+ [cytosol] + phosphate [cytosol]. Glycyl-L-glutamate transport via ABC system, periplasmatic, no gene assigned.
- Glycylleucine [extracellular space] ⇌ Glycylleucine [periplasm]. Glycylleucine diffusion extracellular to periplasm, no gene assigned.

Subsystem: Transport, periplasmatic